Isopentenyl diphosphate biosynthesis via DXP pathway in Acidithrix ferrooxidans

Class: Isoprenoid biosynthesis. Proteins placed by automatic annotation (unreviewed entries).

Sub-pathway: isopentenyl diphosphate from 1-deoxy-D-xylulose 5-phosphate
Step 1 of 6: 1-deoxy-D-xylulose-5-phosphate reductoisomerase (EC 1.1.1.267). Genes: dxr (AXFE_00110, A0A0D8HMB3)
  2-C-methyl-D-erythritol 4-phosphate + NADP(+) = 1-deoxy-D-xylulose 5-phosphate + NADPH + H(+) [RHEA:13717]
Step 3 of 6: 4-(cytidine 5'-diphospho)-2-C-methyl-D-erythritol kinase (EC 2.7.1.148). Genes: ispE (AXFE_28520, A0A0D8HEH2)
  4-CDP-2-C-methyl-D-erythritol + ATP = 4-CDP-2-C-methyl-D-erythritol 2-phosphate + ADP + H(+) [RHEA:18437]
Step 4 of 6: 2-C-methyl-D-erythritol 2,4-cyclodiphosphate synthase (EC 4.6.1.12). Genes: ispF (AXFE_10760, A0A0D8HJ49)
  4-CDP-2-C-methyl-D-erythritol 2-phosphate = 2-C-methyl-D-erythritol 2,4-cyclic diphosphate + CMP [RHEA:23864]
Step 5 of 6: (E)-4-hydroxy-3-methylbut-2-enyl-diphosphate synthase (flavodoxin) (EC 1.17.7.3). Genes: ispG (AXFE_00130, A0A0D8HPD7)
  (2E)-4-hydroxy-3-methylbut-2-enyl diphosphate + oxidized [flavodoxin] + H2O + 2 H(+) = 2-C-methyl-D-erythritol 2,4-cyclic diphosphate + reduced [flavodoxin] [RHEA:43604]
